Cell wall organisation > cutin and suberin > cuticular lipid formation > fatty acyl omega-hydroxylase (CYP86A)
Avicennia marina, MapMan bin assignment (PLAZA 5.0)

Identifier: 21.9.1.1
Parent bin: Cell wall organisation > cutin and suberin > cuticular lipid formation

Genes assigned to this bin (4):
- MSTRG.13846
- MSTRG.17275
- MSTRG.18554
- MSTRG.20840
